Pathway: beta-Alanine metabolism - Listeria ivanovii subsp. ivanovii PAM 55
KEGG pathway liv00410
Organism: Listeria ivanovii subsp. ivanovii PAM 55 (Prokaryotes > Bacteria > Bacilli > Listeria)
Genes are placed on KEGG's reference pathway by orthology. The organism may not use every step.
Class: Metabolism > Metabolism of other amino acids

[Reactions]
  3-Oxopropanoate => Acetyl-CoA. 3-Oxopropanoate + CoA + NAD+ <=> Acetyl-CoA + CO2 + NADH + H+ (R00705, EC 1.2.1.18, 1.2.1.27). Catalysed by malonate-semialdehyde dehydrogenase (acetylating) / methylmalonate-semialdehyde dehydrogenase: LIV_0309.
  3-Oxopropanoate => Acetyl-CoA. 3-Oxopropanoate + CoA + NADP+ <=> Acetyl-CoA + CO2 + NADPH + H+ (R00706, EC 1.2.1.18). Catalysed by malonate-semialdehyde dehydrogenase (acetylating) / methylmalonate-semialdehyde dehydrogenase: LIV_0309.
  beta-Alanine => Pantothenate. ATP + (R)-Pantoate + beta-Alanine <=> AMP + Diphosphate + Pantothenate (R02473, EC 6.3.2.1). Catalysed by pantoate--beta-alanine ligase: panC (LIV_1881).
  L-Aspartate => beta-Alanine. L-Aspartate <=> beta-Alanine + CO2 (R00489, EC 4.1.1.11, 4.1.1.15). Catalysed by aspartate 1-decarboxylase: panD (LIV_1880); glutamate decarboxylase: LIV_2275, LIV_2340.
  3-Ureidopropionate <=> beta-Alanine. 3-Ureidopropionate + H2O <=> beta-Alanine + CO2 + Ammonia (R00905, EC 3.5.1.6). Catalysed by beta-ureidopropionase / N-carbamoyl-L-amino-acid hydrolase: LIV_0463.
